One subsystem of EMBL GEMs Dethiosulfatarculus sandiegensis SPR, a genome-scale metabolic model of Dethiosulfatarculus sandiegensis SPR: 3 reactions and 3 genes.
The model file names no subsystems; reactions are grouped by the subsystem or pathway that their identifiers have in BiGG, VMH, KEGG or MetaCyc, so a group may be only a fragment of its pathway.

reaction | equation | compartment | EC | gene rule | PMID
Betaine-aldehyde dehydrogenase | Betaine aldehyde + H2O + NAD+ → Glycine betaine + 2 H+ + NADH | cytosol | 1.2.1.8 | WP_044349014.1 | -
Glycine-cleavage complex | Glycine + H+ + Lipoylprotein → CO2 + S Aminomethyldihydrolipoylprotein | cytosol | 1.4.4.2 | - | -
Dihydrolipoamide dehydrogenase | NAD+ + Dihydrolipoyl carrier protein LarG → H+ + NADH + Lipoyl carrier protein LarG | cytosol | - | WP_044350271.1 and WP_044352378.1 | -

Genes: WP_044349014.1, WP_044350271.1, WP_044352378.1

Subsystem: Glycine, serine and threonine metabolism